Organism: Medicago truncatula
Source: PlantRegMap
Method: promoter motif matches that lie in conserved elements or pass the FunTFBS conservation filter

Targets with a functional binding site (FunTFBS) (16):
Medtr1g034140, Medtr8g461210, Medtr4g049970, Medtr4g087090, Medtr3g053040, Medtr7g059010, Medtr3g020420, Medtr2g006570, Medtr6g026810, Medtr7g058930, Medtr1g085250, Medtr8g020880, Medtr8g020250, Medtr4g132970, Medtr4g132963, Medtr8g059115

Targets with a motif in a conserved element (80):
Medtr0006s0210, Medtr0018s0310, Medtr1g018840, Medtr1g019240, Medtr1g022340, Medtr1g040685, Medtr1g044135, Medtr1g054055, Medtr1g059730, Medtr1g072060, Medtr1g084920, Medtr1g102550, Medtr1g103400, Medtr1g107075, Medtr2g008050, Medtr2g012770, Medtr2g014060, Medtr2g020950, Medtr2g023540, Medtr2g032050, Medtr2g033130, Medtr2g062610, Medtr2g069342, Medtr2g069760, Medtr2g089620,
Medtr2g090180, Medtr2g090225, Medtr2g090895, Medtr2g099890, Medtr3g030480, Medtr3g035700, Medtr3g044820, Medtr3g080850, Medtr3g091340, Medtr3g093400, Medtr3g109250, Medtr3g109280, Medtr3g111270, Medtr3g117160, Medtr4g017150, Medtr4g021880, Medtr4g053420, Medtr4g089045, Medtr4g105630, Medtr4g117540, Medtr4g125900, Medtr5g012400, Medtr5g012590, Medtr5g018320, Medtr5g056160,
Medtr5g071210, Medtr5g076140, Medtr6g035275, Medtr6g060570, Medtr6g066300, Medtr7g011620, Medtr7g011630, Medtr7g011695, Medtr7g013070, Medtr7g017370, Medtr7g021190, Medtr7g050345, Medtr7g060420, Medtr7g069750, Medtr7g079730, Medtr7g079740, Medtr7g079780, Medtr7g079820, Medtr7g082880, Medtr7g092240, Medtr7g099160, Medtr7g102070, Medtr7g108735, Medtr7g117445, Medtr8g063100,
Medtr8g063110, Medtr8g091590, Medtr8g099620, Medtr8g103910, Medtr8g104645

Regulon: Medtr2g098470 targets
